Protein glycosylation in Mycobacterium attenuatum

Class: Protein modification. Proteins placed by automatic annotation (unreviewed entries).

Other members. Genes: pmt (LAUMK136_04349, A0A498QEK3)
